Photosynthesis > photophosphorylation > cytochrome b6/f complex > assembly > CCS cytochrome f/c6 maturation system (system II) > assembly factor (Ccs5/CcdA)
Coffea canephora, MapMan bin assignment (PLAZA 5.0)

Identifier: 1.1.2.9.2.3
Parent bin: Photosynthesis > photophosphorylation > cytochrome b6/f complex > assembly > CCS cytochrome f/c6 maturation system (system II)

Genes assigned to this bin (1):
- Cc05_g12670
